MapMan bin: Plant reproduction > flowering > flowering modulation > regulatory protein (FE)
Species: Chenopodium quinoa
Database: MapMan bin assignment (MapMan store resource 546)
Identifier: 28.1.3.3
Parent bin: Plant reproduction > flowering > flowering modulation

Genes assigned to this bin (2):
- aur62026360-ra
- aur62006319-ra
